Gluconeogenesis in Digitaria exilis

Class: Carbohydrate biosynthesis. Proteins placed by automatic annotation (unreviewed entries).

Member: phosphoenolpyruvate carboxykinase (ATP) (EC 4.1.1.49). Genes: HU200_063291 (A0A835AE26), HU200_044482 (A0A835B125), HU200_044481 (A0A835B6X2), HU200_025180 (A0A835C194), HU200_033045 (A0A835EQ03)
  oxaloacetate + ATP = phosphoenolpyruvate + ADP + CO2 [RHEA:18617]
